Glutathione biosynthesis in Photorhabdus asymbiotica subsp. asymbiotica ATCC 43949

Class: Sulfur metabolism. Proteins placed by automatic annotation (unreviewed entries).

Sub-pathway: glutathione from L-cysteine and L-glutamate
Step 1 of 2: glutamate--cysteine ligase (EC 6.3.2.2). Genes: gshA (PAU_03209, C7BHV5)
  L-cysteine + L-glutamate + ATP = gamma-L-glutamyl-L-cysteine + ADP + phosphate + H(+) [RHEA:13285]
Step 2 of 2: glutathione synthase (EC 6.3.2.3). Genes: gshB (PAU_03276, B6VNG3)
  gamma-L-glutamyl-L-cysteine + glycine + ATP = glutathione + ADP + phosphate + H(+) [RHEA:13557]
